D-alanine biosynthesis in Flavobacterium dankookense

Class: Amino-acid biosynthesis. Proteins placed by automatic annotation (unreviewed entries).

Sub-pathway: D-alanine from L-alanine
Step 1 of 1: alanine racemase (EC 5.1.1.1). Genes: BC748_1268 (A0A4R6QE63)
  L-alanine = D-alanine [RHEA:20249]
